ADP-L-glycero-beta-D-manno-heptose biosynthesis in Rodentibacter heidelbergensis

Class: Nucleotide-sugar biosynthesis. Proteins placed by automatic annotation (unreviewed entries).

Sub-pathway: ADP-L-glycero-beta-D-manno-heptose from D-glycero-beta-D-manno-heptose 7-phosphate
Step 1 of 4: D-glycero-beta-D-manno-heptose-7-phosphate kinase (EC 2.7.1.167); D-glycero-beta-D-manno-heptose 1-phosphate adenylyltransferase (EC 2.7.7.70). Genes: hldE (BKK48_05805, A0A1V3I9I7)
  D-glycero-beta-D-manno-heptose 7-phosphate + ATP = D-glycero-beta-D-manno-heptose 1,7-bisphosphate + ADP + H(+) [RHEA:27473]
  D-glycero-beta-D-manno-heptose 1-phosphate + ATP + H(+) = ADP-D-glycero-beta-D-manno-heptose + diphosphate [RHEA:27465]
Step 4 of 4: ADP-glyceromanno-heptose 6-epimerase (EC 5.1.3.20). Genes: hldD (BKK48_05015, A0A1V3I9C5)
  ADP-D-glycero-beta-D-manno-heptose = ADP-L-glycero-beta-D-manno-heptose [RHEA:17577]
